Organism: Wenxinia marina DSM 24838. Proteins placed by automatic annotation (unreviewed entries).

Sub-pathway: UDP from UMP (UMPK route)
Step 1 of 1: UMP kinase (EC 2.7.4.22). Genes: pyrH (Wenmar_03687, A0A0D0Q9N0)
  UMP + ATP = UDP + ADP [RHEA:24400]

Sub-pathway: CTP from UDP
Step 2 of 2: CTP synthase (glutamine hydrolyzing) (EC 6.3.4.2). Genes: pyrG (Wenmar_03203, A0A0D0QBC7)
  UTP + L-glutamine + ATP + H2O = CTP + L-glutamate + ADP + phosphate + 2 H(+) [RHEA:26426]
  UTP + NH4(+) + ATP = CTP + ADP + phosphate + 2 H(+) [RHEA:16597]
  L-glutamine + H2O = L-glutamate + NH4(+) [RHEA:15889]

Pathway: CTP biosynthesis via de novo pathway (pyrimidine metabolism) in Wenxinia marina DSM 24838.
